A KEGG organism pathway
Organism: Chromobacterium sp. ATCC 53434 (Prokaryotes > Bacteria > Betaproteobacteria > Chromobacterium)
Genes are placed on KEGG's reference pathway by orthology. The organism may not use every step.

[Reaction sequence 1]
1. alpha-D-Glucose => alpha-D-Glucose 6-phosphate. ATP + alpha-D-Glucose <=> ADP + alpha-D-Glucose 6-phosphate (R01786, EC 2.7.1.2). Catalysed by glucokinase: CXB49_20300.
2. alpha-D-Glucose 6-phosphate <=> D-Fructose 6-phosphate (R13199, EC 5.3.1.9). Catalysed by glucose-6-phosphate isomerase: CXB49_10160, CXB49_20310.
3. D-Fructose 6-phosphate => D-Fructose 1,6-bisphosphate. ATP + D-Fructose 6-phosphate <=> ADP + D-Fructose 1,6-bisphosphate (R00756, EC 2.7.1.11). Catalysed by ATP-dependent phosphofructokinase / diphosphate-dependent phosphofructokinase: CXB49_13690.
4. D-Fructose 1,6-bisphosphate <=> Glycerone phosphate + D-Glyceraldehyde 3-phosphate (R01068, EC 4.1.2.13). Catalysed by fructose-bisphosphate aldolase, class II: CXB49_20675.
5. Glycerone phosphate <=> D-Glyceraldehyde 3-phosphate. D-Glyceraldehyde 3-phosphate <=> Glycerone phosphate (R01015, EC 5.3.1.1). Catalysed by triosephosphate isomerase (TIM): CXB49_17570.
6. D-Glyceraldehyde 3-phosphate <=> 3-Phospho-D-glyceroyl phosphate. D-Glyceraldehyde 3-phosphate + Orthophosphate + NAD+ <=> 3-Phospho-D-glyceroyl phosphate + NADH + H+ (R01061, EC 1.2.1.12). Catalysed by glyceraldehyde 3-phosphate dehydrogenase (phosphorylating): CXB49_04565, gap (CXB49_20690), gap (CXB49_22540).
7. 3-Phospho-D-glyceroyl phosphate <=> 3-Phospho-D-glycerate. ATP + 3-Phospho-D-glycerate <=> ADP + 3-Phospho-D-glyceroyl phosphate (R01512, EC 2.7.2.3). Catalysed by phosphoglycerate kinase: pgk (CXB49_20685).
8. 3-Phospho-D-glycerate <=> 2-Phospho-D-glycerate. 2-Phospho-D-glycerate <=> 3-Phospho-D-glycerate (R01518, EC 5.4.2.11, 5.4.2.12). Catalysed by 2,3-bisphosphoglycerate-independent phosphoglycerate mutase: CXB49_04820; 2,3-bisphosphoglycerate-dependent phosphoglycerate mutase: CXB49_05410.
9. 2-Phospho-D-glycerate <=> Phosphoenolpyruvate. 2-Phospho-D-glycerate <=> Phosphoenolpyruvate + H2O (R00658, EC 4.2.1.11). Catalysed by enolase 1/2/3: CXB49_04275.
10. Phosphoenolpyruvate => Pyruvate. ATP + Pyruvate <=> ADP + Phosphoenolpyruvate (R00200, EC 2.7.1.40). Catalysed by pyruvate kinase: pyk (CXB49_21075).

[Reaction sequence 2]
1. Pyruvate + Thiamin diphosphate => 2-(alpha-Hydroxyethyl)thiamine diphosphate. Pyruvate + Thiamin diphosphate <=> 2-(alpha-Hydroxyethyl)thiamine diphosphate + CO2 (R00014, EC 1.2.4.1). Catalysed by pyruvate dehydrogenase E1 component: aceE (CXB49_22385).
2. 2-(alpha-Hydroxyethyl)thiamine diphosphate + Enzyme N6-(lipoyl)lysine <=> [Dihydrolipoyllysine-residue acetyltransferase] S-acetyldihydrolipoyllysine + Thiamin diphosphate (R03270, EC 1.2.4.1). Catalysed by pyruvate dehydrogenase E1 component: aceE.
3. [Dihydrolipoyllysine-residue acetyltransferase] S-acetyldihydrolipoyllysine <=> Acetyl-CoA + Enzyme N6-(dihydrolipoyl)lysine. Acetyl-CoA + Enzyme N6-(dihydrolipoyl)lysine <=> CoA + [Dihydrolipoyllysine-residue acetyltransferase] S-acetyldihydrolipoyllysine (R02569, EC 2.3.1.12). Catalysed by pyruvate dehydrogenase E2 component (dihydrolipoyllysine-residue acetyltransferase): aceF (CXB49_22390).
  Alternative to steps 1-3: Pyruvate => Acetyl-CoA. Pyruvate + CoA + NAD+ <=> Acetyl-CoA + CO2 + NADH + H+ (R00209, EC 1.2.1.104). Catalysed by pyruvate dehydrogenase E1 component: aceE; dihydrolipoyl dehydrogenase: CXB49_08830, lpdA (CXB49_16815), lpdA (CXB49_22395); pyruvate dehydrogenase E2 component (dihydrolipoyllysine-residue acetyltransferase): aceF.
4. Enzyme N6-(dihydrolipoyl)lysine <=> Enzyme N6-(lipoyl)lysine. Enzyme N6-(dihydrolipoyl)lysine + NAD+ <=> Enzyme N6-(lipoyl)lysine + NADH + H+ (R07618, EC 1.8.1.4). Catalysed by dihydrolipoyl dehydrogenase: CXB49_08830, lpdA.

[Further reactions]
  D-Fructose 1,6-bisphosphate => D-Fructose 6-phosphate. D-Fructose 1,6-bisphosphate + H2O <=> D-Fructose 6-phosphate + Orthophosphate (R00762, EC 3.1.3.11). Catalysed by fructose-1,6-bisphosphatase I: CXB49_09655.
  beta-D-Glucose => beta-D-Glucose 6-phosphate. ATP + beta-D-Glucose <=> ADP + beta-D-Glucose 6-phosphate (R01600, EC 2.7.1.2). Catalysed by glucokinase: CXB49_20300.
  alpha-D-Glucose 6-phosphate <=> beta-D-Glucose 6-phosphate (R02739, EC 5.1.3.15, 5.3.1.9). Catalysed by glucose-6-phosphate 1-epimerase: CXB49_21355; glucose-6-phosphate isomerase: CXB49_10160, CXB49_20310.
  alpha-D-Glucose 6-phosphate <=> beta-D-Fructose 6-phosphate (R02740, EC 5.3.1.9). Catalysed by glucose-6-phosphate isomerase: CXB49_10160, CXB49_20310.
  D-Fructose 6-phosphate <=> D-Fructose 1,6-bisphosphate. Diphosphate + D-Fructose 6-phosphate <=> Orthophosphate + D-Fructose 1,6-bisphosphate (R00764, EC 2.7.1.90). Catalysed by ATP-dependent phosphofructokinase / diphosphate-dependent phosphofructokinase: CXB49_13690.
  Pyruvate <=> Phosphoenolpyruvate. ATP + Pyruvate + H2O <=> AMP + Phosphoenolpyruvate + Orthophosphate (R00199, EC 2.7.9.2). Catalysed by pyruvate, water dikinase: CXB49_02870.
  Acetate => Acetyl-CoA. ATP + Acetate + CoA <=> AMP + Diphosphate + Acetyl-CoA (R00235, EC 6.2.1.1). Catalysed by acetyl-CoA synthetase: acs (CXB49_05110).
  Acetaldehyde <=> Acetate. Acetaldehyde + NAD+ + H2O <=> Acetate + NADH + H+ (R00710, EC 1.2.1.3). Catalysed by alcohol / (R,R)-butanediol / aldehyde dehydrogenase: CXB49_12325.
  Ethanol <=> Acetaldehyde. Ethanol + NAD+ <=> Acetaldehyde + NADH + H+ (R00754, EC 1.1.1.1). Catalysed by S-(hydroxymethyl)glutathione dehydrogenase / alcohol dehydrogenase: CXB49_00600; acetaldehyde dehydrogenase / alcohol dehydrogenase: CXB49_16475; alcohol dehydrogenase: CXB49_08110; alcohol / (R,R)-butanediol / aldehyde dehydrogenase: CXB49_12325.
  D-Glucose 1-phosphate => alpha-D-Glucose. D-Glucose 1-phosphate + H2O <=> alpha-D-Glucose + Orthophosphate (R00947, EC 3.1.3.10). Catalysed by glucose-1-phosphatase: CXB49_14565.
  D-Glucose 1-phosphate <=> alpha-D-Glucose 6-phosphate (R00959, EC 5.4.2.2). Catalysed by phosphomannomutase / phosphoglucomutase: CXB49_11800.
  D-Glucose => alpha-D-Glucose 6-phosphate. Protein N(pi)-phospho-L-histidine + D-Glucose <=> Protein histidine + alpha-D-Glucose 6-phosphate (R02738, EC 2.7.1.199). Catalysed by glucose PTS system EIICB or EIICBA component: CXB49_17370.

[Other genes on the map]
  CXB49_06225: alcohol dehydrogenase [K06150; EC 1.1.99.3]

[Compounds on the reference map, across all species]
Pyruvate; Acetyl-CoA; D-Glucose; Acetate; Oxaloacetate; Thiamin diphosphate; Phosphoenolpyruvate; Acetaldehyde; D-Fructose 6-phosphate; D-Glucose 1-phosphate; Glycerone phosphate; D-Glyceraldehyde 3-phosphate; (S)-Lactate; 3-Phospho-D-glycerate; beta-D-Glucose; 3-Phospho-D-glyceroyl phosphate; alpha-D-Glucose; D-Fructose 1,6-bisphosphate; Ethanol; 2-Phospho-D-glycerate; alpha-D-Glucose 6-phosphate; 2,3-Bisphospho-D-glycerate; beta-D-Glucose 6-phosphate; Salicin; 2-(alpha-Hydroxyethyl)thiamine diphosphate; Arbutin; Arbutin 6-phosphate; Salicin 6-phosphate; Enzyme N6-(lipoyl)lysine; Enzyme N6-(dihydrolipoyl)lysine; [Dihydrolipoyllysine-residue acetyltransferase] S-acetyldihydrolipoyllysine

This pathway is Glycolysis / Gluconeogenesis - Chromobacterium sp. ATCC 53434.
KEGG pathway chro00010
Class: Metabolism > Carbohydrate metabolism

Glycolysis is the process of converting glucose into pyruvate and generating small amounts of ATP (energy) and NADH (reducing power). It is a central pathway that produces important precursor metabolites: six-carbon compounds of glucose-6P and fructose-6P and three-carbon compounds of glycerone-P, glyceraldehyde-3P, glycerate-3P, phosphoenolpyruvate, and pyruvate. Acetyl-CoA, another important precursor metabolite, is produced by oxidative decarboxylation of pyruvate. When the enzyme genes of this pathway are examined in completely sequenced genomes, the reaction steps of three-carbon compounds from glycerone-P to pyruvate form a conserved core module, which is found in almost all organisms and which sometimes contains operon structures in bacterial genomes. Gluconeogenesis is a synthesis pathway of glucose from noncarbohydrate precursors. It is essentially a reversal of glycolysis with minor variations of alternative paths.

[Modules complete in this genome]
  Glycolysis, core module involving three-carbon compounds (M00002)
  Glycolysis (Embden-Meyerhof pathway), glucose => pyruvate (M00001)
  Pyruvate oxidation, pyruvate => acetyl-CoA (M00307)

[Related pathways]
  Citrate cycle (TCA cycle); Pentose phosphate pathway; Starch and sucrose metabolism; Pyruvate metabolism; Propanoate metabolism
